# Pyruvate metabolism - Rhizobium tropici
KEGG pathway rtr00620
Organism: Rhizobium tropici (Prokaryotes > Bacteria > Alphaproteobacteria > Rhizobium)
Genes are placed on KEGG's reference pathway by orthology. The organism may not use every step.
Class: Metabolism > Carbohydrate metabolism

Pyruvate oxidation, pyruvate => acetyl-CoA (module M00307, complete in this genome):
1) Pyruvate + Thiamin diphosphate => 2-(alpha-Hydroxyethyl)thiamine diphosphate. Pyruvate + Thiamin diphosphate <=> 2-(alpha-Hydroxyethyl)thiamine diphosphate + CO2 (R00014, EC 1.2.4.1). Catalysed by pyruvate dehydrogenase E1 component subunit alpha: RTCIAT899_CH08595; pyruvate dehydrogenase E1 component subunit beta: RTCIAT899_CH08600.
2) 2-(alpha-Hydroxyethyl)thiamine diphosphate + Enzyme N6-(lipoyl)lysine <=> [Dihydrolipoyllysine-residue acetyltransferase] S-acetyldihydrolipoyllysine + Thiamin diphosphate (R03270, EC 1.2.4.1). Catalysed by pyruvate dehydrogenase E1 component subunit alpha: RTCIAT899_CH08595; pyruvate dehydrogenase E1 component subunit beta: RTCIAT899_CH08600.
3) [Dihydrolipoyllysine-residue acetyltransferase] S-acetyldihydrolipoyllysine <=> Acetyl-CoA + Enzyme N6-(dihydrolipoyl)lysine. Acetyl-CoA + Enzyme N6-(dihydrolipoyl)lysine <=> CoA + [Dihydrolipoyllysine-residue acetyltransferase] S-acetyldihydrolipoyllysine (R02569, EC 2.3.1.12). Catalysed by pyruvate dehydrogenase E2 component (dihydrolipoyllysine-residue acetyltransferase): RTCIAT899_CH08605.
Alternative to steps 1-3: Pyruvate => Acetyl-CoA. Pyruvate + CoA + NAD+ <=> Acetyl-CoA + CO2 + NADH + H+ (R00209, EC 1.2.1.104). Catalysed by pyruvate dehydrogenase E1 component subunit alpha: RTCIAT899_CH08595; pyruvate dehydrogenase E1 component subunit beta: RTCIAT899_CH08600; dihydrolipoyl dehydrogenase: RTCIAT899_CH08615, RTCIAT899_CH16795; pyruvate dehydrogenase E2 component (dihydrolipoyllysine-residue acetyltransferase): RTCIAT899_CH08605.
4) Enzyme N6-(dihydrolipoyl)lysine <=> Enzyme N6-(lipoyl)lysine. Enzyme N6-(dihydrolipoyl)lysine + NAD+ <=> Enzyme N6-(lipoyl)lysine + NADH + H+ (R07618, EC 1.8.1.4). Catalysed by dihydrolipoyl dehydrogenase: RTCIAT899_CH08615, RTCIAT899_CH16795.

CAM (Crassulacean acid metabolism), light (module M00169, complete in this genome):
1) (S)-Malate <=> Pyruvate + CO2. (S)-Malate + NADP+ <=> Pyruvate + CO2 + NADPH + H+ (R00216, EC 1.1.1.40). Catalysed by malate dehydrogenase (oxaloacetate-decarboxylating)(NADP+): RTCIAT899_CH02350, RTCIAT899_CH10125.
2) Pyruvate <=> Phosphoenolpyruvate. ATP + Pyruvate + Orthophosphate <=> AMP + Phosphoenolpyruvate + Diphosphate (R00206, EC 2.7.9.1). Catalysed by pyruvate, orthophosphate dikinase: ppdK (RTCIAT899_CH04800).

Further reactions:
Acetyl phosphate <=> Acetate. ATP + Acetate <=> ADP + Acetyl phosphate (R00315, EC 2.7.2.1). Catalysed by acetate kinase: ackA (RTCIAT899_PC08930).
Oxaloacetate <=> (S)-Malate. (S)-Malate + NAD+ <=> Oxaloacetate + NADH + H+ (R00342, EC 1.1.1.37). Catalysed by malate dehydrogenase: mdh (RTCIAT899_CH16845).
Phosphoenolpyruvate => Pyruvate. ATP + Pyruvate <=> ADP + Phosphoenolpyruvate (R00200, EC 2.7.1.40). Catalysed by pyruvate kinase: pyk (RTCIAT899_CH14970).
Acetate <=> Acetyl adenylate. ATP + Acetate <=> Diphosphate + Acetyl adenylate (R00316, EC 6.2.1.1). Catalysed by acetyl-CoA synthetase: RTCIAT899_CH16250, acsA (RTCIAT899_CH18625).
Acetyl adenylate <=> Acetyl-CoA. Acetyl adenylate + CoA <=> AMP + Acetyl-CoA (R00236, EC 6.2.1.1). Catalysed by acetyl-CoA synthetase: RTCIAT899_CH16250, acsA.
Acetyl-CoA => Acetoacetyl-CoA. 2 Acetyl-CoA <=> CoA + Acetoacetyl-CoA (R00238, EC 2.3.1.9). Catalysed by acetyl-CoA C-acetyltransferase: RTCIAT899_CH03055, RTCIAT899_CH17580, RTCIAT899_CH18015, RTCIAT899_PB01930.
Acetyl-CoA => (S)-Malate. (S)-Malate + CoA <=> Acetyl-CoA + H2O + Glyoxylate (R00472, EC 2.3.3.9). Catalysed by malate synthase: glcB (RTCIAT899_CH00280).
Pyruvate => Oxaloacetate. ATP + Pyruvate + HCO3- <=> ADP + Orthophosphate + Oxaloacetate (R00344, EC 6.4.1.1). Catalysed by pyruvate carboxylase: pyc (RTCIAT899_CH18105).
Pyruvate => Acetate. Pyruvate + Ubiquinone + H2O <=> Acetate + Ubiquinol + CO2 (R03145, EC 1.2.5.1). Catalysed by pyruvate dehydrogenase (quinone): RTCIAT899_CH11990.
Acetyl-CoA => Malonyl-CoA. ATP + Acetyl-CoA + HCO3- <=> ADP + Orthophosphate + Malonyl-CoA (R00742, EC 6.4.1.2). Catalysed by acetyl-CoA carboxylase, biotin carboxylase subunit: accC (RTCIAT899_CH07220); acetyl-CoA carboxylase carboxyl transferase subunit alpha: accA (RTCIAT899_CH16530); acetyl-CoA carboxylase carboxyl transferase subunit beta: accD (RTCIAT899_CH00135); acetyl-CoA carboxylase biotin carboxyl carrier protein: accB (RTCIAT899_CH07225).
Acetyl-CoA => alpha-Isopropylmalate. alpha-Isopropylmalate + CoA <=> Acetyl-CoA + 3-Methyl-2-oxobutanoic acid + H2O (R01213, EC 2.3.3.13). Catalysed by 2-isopropylmalate synthase: RTCIAT899_CH05965, leuA (RTCIAT899_CH12890), RTCIAT899_PC09375.
(R)-Lactate => Pyruvate. (R)-Lactate + 2 Ferricytochrome c <=> Pyruvate + 2 Ferrocytochrome c + 2 H+ (R00197, EC 1.1.2.4). Catalysed by D-lactate dehydrogenase (cytochrome): RTCIAT899_CH11105, RTCIAT899_PC05945.
Oxaloacetate <=> Phosphoenolpyruvate. ATP + Oxaloacetate <=> ADP + Phosphoenolpyruvate + CO2 (R00341, EC 4.1.1.49). Catalysed by phosphoenolpyruvate carboxykinase (ATP): pckA (RTCIAT899_CH00205).
Phosphoenolpyruvate => Pyruvate. Nucleoside triphosphate + Pyruvate <=> NDP + Phosphoenolpyruvate (R02320, EC 2.7.1.40). Catalysed by pyruvate kinase: pyk.
(S)-Malate <=> Fumarate. (S)-Malate <=> Fumarate + H2O (R01082, EC 4.2.1.2). Catalysed by fumarate hydratase, class I: RTCIAT899_CH10205; fumarate hydratase, class II: fumC (RTCIAT899_CH10200).
(S)-Lactate => Pyruvate. (S)-Lactate + 2 Ferricytochrome c <=> Pyruvate + 2 Ferrocytochrome c + 2 H+ (R00196, EC 1.1.2.3). Catalysed by L-lactate dehydrogenase (cytochrome): RTCIAT899_CH09890, RTCIAT899_CH13230.
Ethanol <=> Acetaldehyde. Ethanol + NADP+ <=> Acetaldehyde + NADPH + H+ (R00746, EC 1.1.1.2). Catalysed by alcohol dehydrogenase (NADP+): RTCIAT899_CH10905.
Acetaldehyde <=> Acetate. Acetaldehyde + NAD+ + H2O <=> Acetate + NADH + H+ (R00710, EC 1.2.1.3). Catalysed by aldehyde dehydrogenase (NAD+): RTCIAT899_PC00075, RTCIAT899_PC01250, RTCIAT899_PC06200, RTCIAT899_PC08335.
Acetaldehyde <=> Acetate. Acetaldehyde + NADP+ + H2O <=> Acetate + NADPH + H+ (R00711, EC 1.2.1.-). Catalysed by aldehyde dehydrogenase: RTCIAT899_PC06775.
Ethanol <=> Acetaldehyde. Ethanol + NAD+ <=> Acetaldehyde + NADH + H+ (R00754, EC 1.1.1.1). Catalysed by alcohol dehydrogenase: RTCIAT899_CH05160, RTCIAT899_PB00810; S-(hydroxymethyl)glutathione dehydrogenase / alcohol dehydrogenase: RTCIAT899_CH09520, RTCIAT899_PC05295; alcohol dehydrogenase, propanol-preferring: RTCIAT899_PC08675, RTCIAT899_CH05160.
(R)-S-Lactoylglutathione => (R)-Lactate. (R)-S-Lactoylglutathione + H2O <=> Glutathione + (R)-Lactate (R01736, EC 3.1.2.6). Catalysed by hydroxyacylglutathione hydrolase: RTCIAT899_CH12600, gloB (RTCIAT899_CH16445).
(R)-Lactaldehyde <=> Methylglyoxal. (R)-Lactaldehyde + NAD+ <=> Methylglyoxal + NADH + H+ (R02527, EC 1.1.1.79). Catalysed by glyoxylate/hydroxypyruvate reductase: RTCIAT899_CH01135, RTCIAT899_PC08325.
(R)-S-Lactoylglutathione <=> Methylglyoxal. (R)-S-Lactoylglutathione <=> Glutathione + Methylglyoxal (R02530, EC 4.4.1.5). Catalysed by lactoylglutathione lyase: RTCIAT899_CH02755, RTCIAT899_CH04655, RTCIAT899_CH08105, RTCIAT899_CH12910.
Ethanol => Acetaldehyde. Ethanol + Ubiquinone <=> Acetaldehyde + Ubiquinol (R09479, EC 1.1.5.5). Catalysed by alcohol dehydrogenase (quinone), cytochrome c subunit: RTCIAT899_PC07565.

Modules complete in this genome:
Pyruvate oxidation, pyruvate => acetyl-CoA (M00307)
CAM (Crassulacean acid metabolism), light (M00169)
